Isoprenoid biosynthesis in Murdochiella vaginalis Marseille-P2341T

Genome GCF_900119705.1 (Tissierellia); 8 of 18 orthologous groups present.

- GpsA, Glycerol-3-phosphate dehydrogenase (COG0240; EC 1.1.1.94): BN8034_RS05945 (WP_071705733.1, 336 aa)
- LldD, Isopentenyl-diphosphate delta-isomerase (COG1304; EC 5.3.3.2): BN8034_RS01280 (WP_071705014.1, 349 aa)
- IspA, Geranylgeranyl pyrophosphate synthase (COG0142; EC 2.5.1.10): BN8034_RS04975 (WP_071705569.1, 277 aa)
- IspD, 2-C-methyl-D-erythritol 4-phosphate cytidylyltransferase (COG1211; EC 2.7.7.60): BN8034_RS07505 (WP_071705998.1, 240 aa)
- IspE, 4-diphosphocytidyl-2-C-methyl-D-erythritol 2-phosphate synthase (COG1947; EC 2.7.1.148): BN8034_RS03270 (WP_157885028.1, 282 aa)
- IspF, 2-C-methyl-D-erythritol 2,4-cyclodiphosphate synthase (COG0245; EC 4.6.1.12): BN8034_RS07500 (WP_071705997.1, 163 aa)
- IspG, 4-hydroxy-3-methylbut-2-enyl diphosphate synthase IspG/GcpE (COG0821; EC 1.17.7.1;EC 1.17.7.3): BN8034_RS05330 (WP_071705631.1, 350 aa)
- IspH, 4-Hydroxy-3-methylbut-2-enyl diphosphate reductase IspH (COG0761; EC 1.17.7.4): BN8034_RS05030 (WP_071705579.1, 745 aa)
Not found in this genome: GlpA (COG0578), DAK1 (COG2376), GldA (COG0371), PksG (COG3425), HMG1 (COG1257), ERG12 (COG1577), ERG8 (COG3890), MVD1 (COG3407), Idi (COG1443), Dxr (COG0743)
